1-deoxy-D-xylulose 5-phosphate biosynthesis in Streptomyces apricus

Class: Metabolic intermediate biosynthesis. Proteins placed by automatic annotation (unreviewed entries).

Sub-pathway: 1-deoxy-D-xylulose 5-phosphate from D-glyceraldehyde 3-phosphate and pyruvate
Step 1 of 1: 1-deoxy-D-xylulose-5-phosphate synthase (EC 2.2.1.7). Genes: dxs (FGF04_05325, A0A5B0BGY3)
  D-glyceraldehyde 3-phosphate + pyruvate + H(+) = 1-deoxy-D-xylulose 5-phosphate + CO2 [RHEA:12605]
